Lipid metabolism > glycerolipid biosynthesis > phosphatidate > diacylglycerol kinase
Zostera marina, MapMan bin assignment (PLAZA 5.0)

Identifier: 5.2.1.4
Parent bin: Lipid metabolism > glycerolipid biosynthesis > phosphatidate

Genes assigned to this bin (6):
Zosma04g01770 Zosma03g06140 Zosma01g00580 Zosma04g21910 Zosma03g24880 Zosma01g01980
